Protein glycosylation in Vanrija humicola

Class: Protein modification. Proteins placed by automatic annotation (unreviewed entries).

Member: UDP-N-acetylglucosamine--dolichyl-phosphate N-acetylglucosaminephosphotransferase (EC 2.7.8.15). Genes: VHUM_03805 (A0A7D8Z628)
  a di-trans,poly-cis-dolichyl phosphate + UDP-N-acetyl-alpha-D-glucosamine = an N-acetyl-alpha-D-glucosaminyl-diphospho-di-trans,poly-cis-dolichol + UMP [RHEA:13289]
Member: dolichyl-phosphate-mannose--protein mannosyltransferase (EC 2.4.1.109). Genes: VHUM_03302 (A0A7D8V3H5)
  a di-trans,poly-cis-dolichyl beta-D-mannosyl phosphate + L-seryl-[protein] = 3-O-(alpha-D-mannosyl)-L-seryl-[protein] + a di-trans,poly-cis-dolichyl phosphate + H(+) [RHEA:17377]
  a di-trans,poly-cis-dolichyl beta-D-mannosyl phosphate + L-threonyl-[protein] = 3-O-(alpha-D-mannosyl)-L-threonyl-[protein] + a di-trans,poly-cis-dolichyl phosphate + H(+) [RHEA:53396]
Member: dolichyl-phosphate beta-D-mannosyltransferase (EC 2.4.1.83). Genes: VHUM_03293 (A0A7D8Z0T9)
  a di-trans,poly-cis-dolichyl phosphate + GDP-alpha-D-mannose = a di-trans,poly-cis-dolichyl beta-D-mannosyl phosphate + GDP [RHEA:21184]
Member: dolichyl-diphosphooligosaccharide--protein glycotransferase (EC 2.4.99.18). Genes: VHUM_00306 (A0A7D8Z7Z2)
  a di-trans,poly-cis-dolichyl diphosphooligosaccharide + L-asparaginyl-[protein] = N(4)-(oligosaccharide-(1->4)-N-acetyl-beta-D-glucosaminyl-(1->4)-N-acetyl-beta-D-glucosaminyl)-L-asparaginyl-[protein] + a di-trans,poly-cis-dolichyl diphosphate + H(+) [RHEA:22980]
Member: dolichyl-P-Man:Man5GlcNAc2-PP-dolichol alpha-1,3-mannosyltransferase (EC 2.4.1.258). Genes: VHUM_02432 (A0A7D8YY66)
  an alpha-D-Man-(1->2)-alpha-D-Man-(1->2)-alpha-D-Man-(1->3)-[alpha-D-Man-(1->6)]-beta-D-Man-(1->4)-beta-D-GlcNAc-(1->4)-alpha-D-GlcNAc-diphospho-di-trans,poly-cis-dolichol + a di-trans,poly-cis-dolichyl beta-D-mannosyl phosphate = an alpha-D-Man-(1->2)-alpha-D-Man-(1->2)-alpha-D-Man-(1->3)-[alpha-D-Man-(1->3)-alpha-D-Man-(1->6)]-beta-D-Man-(1->4)-beta-D-GlcNAc-(1->4)-alpha-D-GlcNAc-diphospho-di-trans,poly-cis-dolichol + a di-trans,poly-cis-dolichyl phosphate + H(+) [RHEA:29527]
Member: dolichyl-P-Man:Man7GlcNAc2-PP-dolichol alpha-1,6-mannosyltransferase (EC 2.4.1.260). Genes: VHUM_01965 (A0A7D8V285)
  an alpha-D-Man-(1->2)-alpha-D-Man-(1->2)-alpha-D-Man-(1->3)-[alpha-D-Man-(1->2)-alpha-D-Man-(1->3)-alpha-D-Man-(1->6)]-beta-D-Man-(1->4)-beta-D-GlcNAc-(1->4)-alpha-D-GlcNAc-diphospho-di-trans,poly-cis-dolichol + a di-trans,poly-cis-dolichyl beta-D-mannosyl phosphate = an alpha-D-Man-(1->2)-alpha-D-Man-(1->2)-alpha-D-Man-(1->3)-[alpha-D-Man-(1->2)-alpha-D-Man-(1->3)-[alpha-D-Man-(1->6)]-alpha-D-Man-(1->6)]-beta-D-Man-(1->4)-beta-D-GlcNAc-(1->4)-alpha-D-GlcNAc-diphospho-di-trans,poly-cis-dolichol + a di-trans,poly-cis-dolichyl phosphate + H(+) [RHEA:29535]
Member: dolichyl-phosphate-mannose--protein mannosyltransferase (EC 2.4.1.109). Genes: VHUM_03587 (A0A7D8V3B1), VHUM_03594 (A0A7D8YW31)
  a di-trans,poly-cis-dolichyl beta-D-mannosyl phosphate + L-threonyl-[protein] = 3-O-(alpha-D-mannosyl)-L-threonyl-[protein] + a di-trans,poly-cis-dolichyl phosphate + H(+) [RHEA:53396]
  a di-trans,poly-cis-dolichyl beta-D-mannosyl phosphate + L-seryl-[protein] = 3-O-(alpha-D-mannosyl)-L-seryl-[protein] + a di-trans,poly-cis-dolichyl phosphate + H(+) [RHEA:17377]
Other members. Genes: VHUM_03255 (A0A7D8UXW3), VHUM_03074 (A0A7D8UYJ7), VHUM_02318 (A0A7D8V270), VHUM_01697 (A0A7D8V282), VHUM_00688 (A0A7D8V8K6), VHUM_03861 (A0A7D8YTF6), VHUM_02594 (A0A7D8YZZ9), VHUM_03518 (A0A7D8Z0E8), VHUM_03188 (A0A7D8ZKG7)
